# Nicotinate and nicotinamide metabolism - Plasmodium vinckei vinckei
KEGG pathway pvv00760
Organism: Plasmodium vinckei vinckei (Eukaryotes > Protists > Alveolates > Apicomplexans)
Projected from a reference pathway through KEGG orthologs, so not all of it need apply to this organism.
Class: Metabolism > Metabolism of cofactors and vitamins

Reactions:
Deamino-NAD+ => NAD+. ATP + Deamino-NAD+ + L-Glutamine + H2O <=> AMP + Diphosphate + NAD+ + L-Glutamate (R00257, EC 6.3.5.1). Catalysed by NAD+ synthase (glutamine-hydrolysing): PVVCY_0802510.
Nicotinate D-ribonucleotide <=> Nicotinate. Nicotinate D-ribonucleotide + Diphosphate + ADP + Orthophosphate <=> Nicotinate + 5-Phospho-alpha-D-ribose 1-diphosphate + ATP + H2O + H+ (R01724, EC 6.3.4.21). Catalysed by nicotinate phosphoribosyltransferase: PVVCY_1102890.
NAD+ => NADP+. ATP + NAD+ <=> ADP + NADP+ (R00104, EC 2.7.1.23). Catalysed by NAD+ kinase: PVVCY_0801170.
NAD+ <=> NADP+. NADPH + NAD+ <=> NADP+ + NADH (R00112, EC 1.6.1.1). Catalysed by NAD(P) transhydrogenase: PVVCY_1301870.
